# Phytohormone action > brassinosteroid > biosynthesis > steroid 3-dehydrogenase (CPD)

Organism: Spirodela polyrhiza
Source: MapMan bin assignment (MapMan store resource 545)

Genes assigned to this bin (1):
- spipo23g0002100

Identifier: 11.3.1.2
Parent bin: Phytohormone action > brassinosteroid > biosynthesis
